Glycosphingolipid biosynthesis - lacto and neolacto series - Oreochromis aureus (blue tilapia)
KEGG pathway oau00601
Organism: Oreochromis aureus (blue tilapia) (Eukaryotes > Animals > Fishes > other Teleostei)
Derived from the reference map by orthology, which does not show that the pathway is active here.
Class: Metabolism > Glycan biosynthesis and metabolism

[Glycosphingolipid biosynthesis, lacto-series, LacCer => Lc4Cer (module M00070, complete in this genome)]
1) Lactosylceramide => Lc3Cer. UDP-N-acetyl-D-glucosamine + Lactosylceramide <=> UDP + Lc3Cer (R05971, EC 2.4.1.206). Catalysed by beta-1,3-N-acetylglucosaminyltransferase 5: 116309332, b3gnt5b (116320433).
2) Lc3Cer => Lc4Cer. UDP-D-galactose + Lc3Cer <=> UDP + Lc4Cer (R06006, EC 2.4.1.86). Catalysed by beta-1,3-galactosyltransferase 1: 116321001, b3galt1b (116322910); beta-1,3-galactosyltransferase 2: 116327568, 116328140, 116331428, 116331430, 116331973, 116334306, b3galt2 (116334362).

[Further reactions]
- Lc3Cer => Paragloboside. UDP-D-galactose + Lc3Cer <=> UDP + Paragloboside (R05977, EC 2.4.1.275, 2.4.1.-). Catalysed by beta-1,4-galactosyltransferase 1: 116328309, b4galt1l (116332053), 116332060; beta-1,4-galactosyltransferase 2: b4galt2 (116315312); beta-1,4-galactosyltransferase 3: si:dkey-199f5.8 (116325514), b4galt3 (116330844); beta-1,4-galactosyltransferase 4: b4galt4 (116336153).
- Lc4Cer => 3'-isoLM1. CMP-N-acetylneuraminate + Lc4Cer <=> CMP + 3'-isoLM1 (R06153, EC 2.4.3.6). Catalysed by N-acetyllactosaminide alpha-2,3-sialyltransferase (sialyltransferase 6): st3gal3b (116314350); beta-galactoside alpha-2,3-sialyltransferase (sialyltransferase 4C): st3gal4 (116323302).
- Paragloboside => nLc5Cer. UDP-N-acetyl-D-glucosamine + Paragloboside <=> UDP + nLc5Cer (R05975, EC 2.4.1.149). Catalysed by N-acetyllactosaminide beta-1,3-N-acetylglucosaminyltransferase: b3gnt2a (116317046), b3gnt2b (116324825), 116324983, 116329421; beta-1,3-N-acetylglucosaminyltransferase 3: 116328445, 116328458, 116331915, 116333906.
- nLc5Cer => nLc6Cer. UDP-D-galactose + nLc5Cer <=> UDP + nLc6Cer (R06033, EC 2.4.1.-). Catalysed by beta-1,4-galactosyltransferase 1: 116328309, b4galt1l, 116332060; beta-1,4-galactosyltransferase 3: si:dkey-199f5.8, b4galt3; beta-1,4-galactosyltransferase 4: b4galt4.
- nLc6Cer => nLc7Cer. UDP-N-acetyl-D-glucosamine + nLc6Cer <=> UDP + nLc7Cer (R05974, EC 2.4.1.149). Catalysed by N-acetyllactosaminide beta-1,3-N-acetylglucosaminyltransferase: b3gnt2a, b3gnt2b, 116324983, 116329421; beta-1,3-N-acetylglucosaminyltransferase 3: 116328445, 116328458, 116331915, 116333906.
- VI2Fuc-nLc6 => (Gal)3 (Glc)1 (GlcNAc)2 (LFuc)2 (Cer)1. GDP-L-fucose + VI2Fuc-nLc6 <=> GDP + G00081 (R06076, EC 2.4.1.152). Catalysed by 4-galactosyl-N-acetylglucosaminide 3-alpha-L-fucosyltransferase: 116311514, 116317002, 116317003, 116326060, 116326090; galactoside alpha-1,3-fucosyltransferase 4: 116323644.
- (Gal)3 (Glc)1 (GlcNAc)2 (LFuc)2 (Cer)1 => Trifucosyl Lewis y. GDP-L-fucose + G00081 <=> GDP + Trifucosyl Lewis y (R06227, EC 2.4.1.152, 2.4.1.-). Catalysed by 4-galactosyl-N-acetylglucosaminide 3-alpha-L-fucosyltransferase: 116311514, 116317002, 116317003, 116326060, 116326090; galactoside alpha-1,3-fucosyltransferase 4: 116323644.
- nLc6Cer => V3Fuc-nLc6Cer. GDP-L-fucose + nLc6Cer <=> GDP + V3Fuc-nLc6Cer (R06038, EC 2.4.1.152, 2.4.1.-). Catalysed by 4-galactosyl-N-acetylglucosaminide 3-alpha-L-fucosyltransferase: 116311514, 116317002, 116317003, 116326060, 116326090; galactoside alpha-1,3-fucosyltransferase 4: 116323644.
- V3Fuc-nLc6Cer => V3Fuc,III3Fuc-nLc6Cer. GDP-L-fucose + V3Fuc-nLc6Cer <=> GDP + V3Fuc,III3Fuc-nLc6Cer (R06221, EC 2.4.1.152, 2.4.1.-). Catalysed by 4-galactosyl-N-acetylglucosaminide 3-alpha-L-fucosyltransferase: 116311514, 116317002, 116317003, 116326060, 116326090; galactoside alpha-1,3-fucosyltransferase 4: 116323644.
- nLc6Cer => III3Fuc-nLc6Cer. GDP-L-fucose + nLc6Cer <=> GDP + III3Fuc-nLc6Cer (R06230, EC 2.4.1.152, 2.4.1.-). Catalysed by 4-galactosyl-N-acetylglucosaminide 3-alpha-L-fucosyltransferase: 116311514, 116317002, 116317003, 116326060, 116326090; galactoside alpha-1,3-fucosyltransferase 4: 116323644.
- IV2Fuc-nLc4Cer => III3,IV2Fuc-nLc4Cer. GDP-L-fucose + IV2Fuc-nLc4Cer <=> GDP + III3,IV2Fuc-nLc4Cer (R06095, EC 2.4.1.152, 2.4.1.-). Catalysed by 4-galactosyl-N-acetylglucosaminide 3-alpha-L-fucosyltransferase: 116311514, 116317002, 116317003, 116326060, 116326090; galactoside alpha-1,3-fucosyltransferase 4: 116323644.
- Paragloboside => III3Fuc-nLc4Cer. GDP-L-fucose + Paragloboside <=> GDP + III3Fuc-nLc4Cer (R06025, EC 2.4.1.152, 2.4.1.-). Catalysed by 4-galactosyl-N-acetylglucosaminide 3-alpha-L-fucosyltransferase: 116311514, 116317002, 116317003, 116326060, 116326090; galactoside alpha-1,3-fucosyltransferase 4: 116323644.
- Sialyl-3-paragloboside => 3',8'-LD1. CMP-N-acetylneuraminate + Sialyl-3-paragloboside <=> CMP + 3',8'-LD1 (R06032, EC 2.4.3.8). Catalysed by alpha-N-acetylneuraminate alpha-2,8-sialyltransferase (sialyltransferase 8A): st8sia1 (116309833).
- Sialyl-3-paragloboside => IV3NeuAc,III3Fuc-nLc4Cer. GDP-L-fucose + Sialyl-3-paragloboside <=> GDP + IV3NeuAc,III3Fuc-nLc4Cer (R06075, EC 2.4.1.-). Catalysed by galactoside alpha-1,3-fucosyltransferase 4: 116323644.
- Sialyl-3-paragloboside => IV4GalNAcb-SPG ganglioside. Sialyl-3-paragloboside + UDP-N-acetyl-D-galactosamine <=> IV4GalNAcb-SPG ganglioside + UDP (R13169, EC 2.4.1.165). Catalysed by beta-1,4-N-acetylgalactosaminyltransferase 2: 116311602, 116318746, 116324465, 116335536, 120440038.
- nLc8Cer => (Gal)4 (Glc)1 (GlcNAc)3 (LFuc)1 (Cer)1. GDP-L-fucose + nLc8Cer <=> GDP + G00084 (R06039, EC 2.4.1.152, 2.4.1.-). Catalysed by 4-galactosyl-N-acetylglucosaminide 3-alpha-L-fucosyltransferase: 116311514, 116317002, 116317003, 116326060, 116326090; galactoside alpha-1,3-fucosyltransferase 4: 116323644.
- (Gal)4 (Glc)1 (GlcNAc)3 (LFuc)1 (Cer)1 => (Gal)4 (Glc)1 (GlcNAc)3 (LFuc)2 (Cer)1. GDP-L-fucose + G00084 <=> GDP + G00085 (R06222, EC 2.4.1.152, 2.4.1.-). Catalysed by 4-galactosyl-N-acetylglucosaminide 3-alpha-L-fucosyltransferase: 116311514, 116317002, 116317003, 116326060, 116326090; galactoside alpha-1,3-fucosyltransferase 4: 116323644.
- (Gal)4 (Glc)1 (GlcNAc)3 (LFuc)2 (Cer)1 => (Gal)4 (Glc)1 (GlcNAc)3 (LFuc)3 (Cer)1. GDP-L-fucose + G00085 <=> GDP + G00086 (R06224, EC 2.4.1.152, 2.4.1.-). Catalysed by 4-galactosyl-N-acetylglucosaminide 3-alpha-L-fucosyltransferase: 116311514, 116317002, 116317003, 116326060, 116326090; galactoside alpha-1,3-fucosyltransferase 4: 116323644.

[Modules complete in this genome]
- Glycosphingolipid biosynthesis, lacto-series, LacCer => Lc4Cer (M00070)
- Glycosphingolipid biosynthesis, neolacto-series, LacCer => nLc4Cer (M00071)
